beta-Lactam resistance - Scheffersomyces stipitis
KEGG pathway pic01501
Organism: Scheffersomyces stipitis (Eukaryotes > Fungi > Ascomycetes > Pichiomycetes)
Projected from a reference pathway through KEGG orthologs, so not all of it need apply to this organism.
Class: Human Diseases > Drug resistance: antimicrobial

[Genes]
* BHA1 (PICST_77156): glycosyl hyrolase, family 3-like protein [K01207; EC 3.2.1.52]
